Organism: Penicillium rubens Wisconsin 54-1255. Proteins placed by automatic annotation (unreviewed entries).

Sub-pathway: myo-inositol from D-glucose 6-phosphate
Step 1 of 2: inositol-3-phosphate synthase (EC 5.5.1.4). Genes: Pc22g25050 (B6HRP4)
  D-glucose 6-phosphate = 1D-myo-inositol 3-phosphate [RHEA:10716]
Step 2 of 2: inositol-phosphate phosphatase (EC 3.1.3.25). Genes: Pc13g08390 (B6H4C2), Pc14g00790 (B6H5Q7)
  a myo-inositol phosphate + H2O = myo-inositol + phosphate [RHEA:24056]

Pathway: myo-inositol biosynthesis (polyol metabolism) in Penicillium rubens Wisconsin 54-1255.
